L-arginine biosynthesis in Saccharomonospora xinjiangensis XJ-54

Class: Amino-acid biosynthesis. Proteins placed by automatic annotation (unreviewed entries).

Sub-pathway: N(2)-acetyl-L-ornithine from L-glutamate
Step 1 of 4: amino-acid N-acetyltransferase (EC 2.3.1.1); glutamate N-acetyltransferase (EC 2.3.1.35). Genes: argJ (SacxiDRAFT_3616, I0V6Q9)
  L-glutamate + acetyl-CoA = N-acetyl-L-glutamate + CoA + H(+) [RHEA:24292]
  N(2)-acetyl-L-ornithine + L-glutamate = N-acetyl-L-glutamate + L-ornithine [RHEA:15349]
Step 2 of 4: acetylglutamate kinase (EC 2.7.2.8). Genes: argB (SacxiDRAFT_3617, I0V6R0)
  N-acetyl-L-glutamate + ATP = N-acetyl-L-glutamyl 5-phosphate + ADP [RHEA:14629]
Step 3 of 4: N-acetyl-gamma-glutamyl-phosphate reductase (EC 1.2.1.38). Genes: argC (SacxiDRAFT_3615, I0V6Q8)
  N-acetyl-L-glutamate 5-semialdehyde + phosphate + NADP(+) = N-acetyl-L-glutamyl 5-phosphate + NADPH + H(+) [RHEA:21588]
Step 4 of 4: acetylornithine transaminase (EC 2.6.1.11). Genes: argD (SacxiDRAFT_3618, I0V6R1)
  N(2)-acetyl-L-ornithine + 2-oxoglutarate = N-acetyl-L-glutamate 5-semialdehyde + L-glutamate [RHEA:18049]

Sub-pathway: carbamoyl phosphate from bicarbonate
Step 1 of 1: carbamoyl-phosphate synthase (glutamine-hydrolyzing) (EC 6.3.5.5). Genes: carA (SacxiDRAFT_0297, I0UXH5)
  hydrogencarbonate + L-glutamine + 2 ATP + H2O = carbamoyl phosphate + L-glutamate + 2 ADP + phosphate + 2 H(+) [RHEA:18633]
  L-glutamine + H2O = L-glutamate + NH4(+) [RHEA:15889]
Step 1 of 1: carbamoyl-phosphate synthase (glutamine-hydrolyzing) (EC 6.3.5.5); carbamoyl-phosphate synthase (ammonia) (EC 6.3.4.16). Genes: carB (SacxiDRAFT_0296, I0UXH4)
  hydrogencarbonate + L-glutamine + 2 ATP + H2O = carbamoyl phosphate + L-glutamate + 2 ADP + phosphate + 2 H(+) [RHEA:18633]
  hydrogencarbonate + NH4(+) + 2 ATP = carbamoyl phosphate + 2 ADP + phosphate + 2 H(+) [RHEA:18029]

Sub-pathway: L-arginine from L-ornithine and carbamoyl phosphate
Step 2 of 3: argininosuccinate synthase (EC 6.3.4.5). Genes: argG (SacxiDRAFT_3621, I0V6R4)
  L-citrulline + L-aspartate + ATP = 2-(N(omega)-L-arginino)succinate + AMP + diphosphate + H(+) [RHEA:10932]
Step 3 of 3: argininosuccinate lyase (EC 4.3.2.1). Genes: argH (SacxiDRAFT_3622, I0V6R5)
  2-(N(omega)-L-arginino)succinate = fumarate + L-arginine [RHEA:24020]

Not placed at a step:
Other members. Genes: argR (SacxiDRAFT_3620, I0V6R3)
